A KEGG organism pathway
Organism: Phaeobacter inhibens DSM 17395 (Prokaryotes > Bacteria > Alphaproteobacteria > Phaeobacter)
Derived from the reference map by orthology, which does not show that the pathway is active here.

[Interactions and regulation (reference wiring, genes placed by orthology)]
cheA activates PGA1_262p02090 [cheY]/PGA1_262p02130 [cheY] and PGA1_262p02160 [cheB]/PGA1_c16580 [cheBR] by phosphorylation.
PGA1_262p02160 [cheB]/PGA1_c16580 [cheBR] activates and inhibits cheD1 group (cheD1, mcpA1, mcpA2, PGA1_262p00360 [mcp], PGA1_c09020 [mcp], PGA1_c14110 [mcp], PGA1_c18180 [mcp], PGA1_c24960 [mcp], PGA1_c25780 [mcp], PGA1_c27460 [mcp]) by demethylation.
cheD1 group activates the complex of cheW + cheA.
PGA1_262p02090 [cheY]/PGA1_262p02130 [cheY] acts indirectly on the complex of fliN + PGA1_c12720 [fliM] + fliG.
The complex of fliN + PGA1_c12720 [fliM] + fliG acts indirectly on the complex of motA + PGA1_c35560 [motB].
cheD2 activates cheD1 group.
PGA1_262p02100 [cheR]/PGA1_c16580 [cheBR] activates and inhibits cheD1 group by methylation.
fliN inhibits PGA1_262p02090 [cheY]/PGA1_262p02130 [cheY] by dephosphorylation.
D-Ribose activates PGA1_c23100 [rbsB].

[Genes]
PGA1_262p00360: methyl-accepting chemotaxis protein [K03406]
cheD1 (PGA1_262p02150): methyl-accepting chemotaxis protein I [K03406]
mcpA1 (PGA1_c05150): chemoreceptor McpA [K03406]
PGA1_c09020: putative methyl-accepting chemotaxis protein [K03406]
mcpA2 (PGA1_c11800): chemoreceptor McpA [K03406]
PGA1_c14110: putative chemoreceptor [K03406]
PGA1_c18180: putative methyl-accepting chemotaxis protein [K03406]
PGA1_c24960: putative methyl-accepting chemotaxis protein [K03406]
PGA1_c25780: putative methyl-accepting chemotaxis protein [K03406]
PGA1_c27460: putative methyl-accepting chemotaxis protein [K03406]
PGA1_c23100: putative D-ribose-binding periplasmic protein [K10439]
cheA (PGA1_262p02120): chemotaxis protein CheA [K03407; EC 2.7.13.3]
cheW (PGA1_262p02110): putative chemotaxis protein CheW [K03408]
PGA1_262p02090: response regulator receiver domain-containing protein [K03413]
PGA1_262p02130: response regulator receiver [K03413]
PGA1_262p02160: putative chemotaxis response regulator protein-glutamate methylesterase [K03412; EC 3.1.1.61, 3.5.1.44]
PGA1_c16580: CheR and CheB-like domain-containing protein [K13924; EC 2.1.1.80, 3.1.1.61]
cheD2 (PGA1_262p02170): putative chemoreceptor glutamine deamidase CheD [K03411; EC 3.5.1.44]
PGA1_262p02100: methyltransferase, cheR type [K00575; EC 2.1.1.80]
fliG (PGA1_c18800): putative flagellar motor switch protein FliG [K02410]
PGA1_c12720: hypothetical protein [K02416]
fliN (PGA1_c35620): flagellar motor switch protein FliN [K02417]
motA (PGA1_c35680): chemotaxis protein MotA [K02556]
PGA1_c35560: chemotaxis protein MotB-like protein [K02557]

Name of this pathway: Bacterial chemotaxis - Phaeobacter inhibens DSM 17395
KEGG pathway pga02030
Class: Cellular Processes > Cell motility
